Organism: Thermosynechococcus sichuanensis E542. Proteins placed by automatic annotation (unreviewed entries).

Member: 15-cis-phytoene desaturase (EC 1.3.5.5). Genes: pds (D3A95_11950, A0A3B7MD16)
  2 a plastoquinone + 15-cis-phytoene = 9,9',15-tri-cis-zeta-carotene + 2 a plastoquinol [RHEA:30287]
Member: 9,9'-di-cis-zeta-carotene desaturase (EC 1.3.5.6). Genes: zds (D3A95_05655, A0A7D6ESA9)
  9,9'-di-cis-zeta-carotene + 2 a quinone = 7,7',9,9'-tetra-cis-lycopene + 2 a quinol [RHEA:30955]

Pathway: lycopene biosynthesis (carotenoid biosynthesis) in Thermosynechococcus sichuanensis E542.
